Riboflavin biosynthesis in Methanococcoides methylutens MM1

Class: Cofactor biosynthesis. Proteins placed by automatic annotation (unreviewed entries).

Sub-pathway: 2-hydroxy-3-oxobutyl phosphate from D-ribulose 5-phosphate
Step 1 of 1: 3,4-dihydroxy-2-butanone-4-phosphate synthase (EC 4.1.99.12). Genes: MCMEM_2194 (A0A0E3STX4)
  D-ribulose 5-phosphate = (2S)-2-hydroxy-3-oxobutyl phosphate + formate + H(+) [RHEA:18457]

Sub-pathway: riboflavin from 2-hydroxy-3-oxobutyl phosphate and 5-amino-6-(D-ribitylamino)uracil
Step 1 of 2: 6,7-dimethyl-8-ribityllumazine synthase (EC 2.5.1.78). Genes: ribH (MCMEM_0910, A0A0E3SRK6)
  (2S)-2-hydroxy-3-oxobutyl phosphate + 5-amino-6-(D-ribitylamino)uracil = 6,7-dimethyl-8-(1-D-ribityl)lumazine + phosphate + 2 H2O + H(+) [RHEA:26152]
Step 2 of 2: riboflavin synthase (EC 2.5.1.9). Genes: MCMEM_0919 (A0A0E3SRT5)
  2 6,7-dimethyl-8-(1-D-ribityl)lumazine + H(+) = 5-amino-6-(D-ribitylamino)uracil + riboflavin [RHEA:20772]

Not placed at a step:
Member: 2,5-diamino-6-(ribosylamino)-4(3H)-pyrimidinone 5'-phosphate reductase (EC 1.1.1.302). Genes: MCMEM_0497 (A0A0E3WYX4)
  2,5-diamino-6-(1-D-ribitylamino)pyrimidin-4(3H)-one 5'-phosphate + NAD(+) = 2,5-diamino-6-(1-D-ribosylamino)pyrimidin-4(3H)-one 5'-phosphate + NADH + H(+) [RHEA:27274]
  2,5-diamino-6-(1-D-ribitylamino)pyrimidin-4(3H)-one 5'-phosphate + NADP(+) = 2,5-diamino-6-(1-D-ribosylamino)pyrimidin-4(3H)-one 5'-phosphate + NADPH + H(+) [RHEA:27278]
